L-proline degradation into L-glutamate in Planococcus donghaensis

Class: Amino-acid degradation. Proteins placed by automatic annotation (unreviewed entries).

Sub-pathway: L-glutamate from L-proline
Step 1 of 2: proline dehydrogenase (EC 1.5.5.2). Genes: BCM40_07420 (A0A1C7EHR8), BCM40_14520 (A0A1C7EKT7)
  L-proline + a quinone = (S)-1-pyrroline-5-carboxylate + a quinol + H(+) [RHEA:23784]
Step 2 of 2: L-glutamate gamma-semialdehyde dehydrogenase (EC 1.2.1.88). Genes: rocA (BCM40_10605, A0A1C7EJD6)
  L-glutamate 5-semialdehyde + NAD(+) + H2O = L-glutamate + NADH + 2 H(+) [RHEA:30235]
